Organism: Streptococcus pasteurianus ATCC 43144. Proteins placed by automatic annotation (unreviewed entries).

Sub-pathway: UDP-alpha-D-glucuronate from UDP-alpha-D-glucose
Step 1 of 1: UDP-glucose 6-dehydrogenase (EC 1.1.1.22). Genes: cpsO (SGPB_0823, F5X663)
  UDP-alpha-D-glucose + 2 NAD(+) + H2O = UDP-alpha-D-glucuronate + 2 NADH + 3 H(+) [RHEA:23596]

Pathway: UDP-alpha-D-glucuronate biosynthesis (nucleotide-sugar biosynthesis) in Streptococcus pasteurianus ATCC 43144.
